Butanoate metabolism in Peptacetobacter hominis
Subsystem of 2518162.3 (emmamglass/ProbioticsAndWomensHealth), a genome-scale metabolic model of Peptacetobacter hominis. It holds 9 reactions and 10 genes.
The model file names no subsystems; reactions are grouped by the subsystem or pathway that their identifiers have in BiGG, VMH, KEGG or MetaCyc, so a group may be only a fragment of its pathway.
The model names genes by KEGG entries, such as phx:KGNDJEFE_01789. These are probably homologs, not this organism's own genes.

1. Atp:Butanoate 1-Phosphotransferase (rxn01236_c), EC 2.7.2.7
   Butyrate + ATP <-> Butanoylphosphate + ADP  (cytosol)
   Genes: phx:KGNDJEFE_01789 or phx:KGNDJEFE_00333

2. Butanoyl-Coa:Phosphate Butanoyltransferase (rxn00871_c), EC 2.3.1.19
   Phosphate + Butyryl-CoA <-> Butanoylphosphate + CoA  (cytosol)
   Genes: phx:KGNDJEFE_00332 or cni:Calni_0776 or phx:KGNDJEFE_02092

3. rxn02527 (rxn02527_c), EC 1.1.1.-
   Butanal + NADH + H+ <-> n-Butanol + NAD  (cytosol)
   Genes: phx:KGNDJEFE_01313 or tpk:JO40_07085 or str:Sterm_1511

4. ENZRXN-201-RXN (rxn19673_c), EC 1.1.1.-
   NADPH + H+ + Butanal <-> NADP + n-Butanol  (cytosol)
   Genes: phx:KGNDJEFE_01313 or tpk:JO40_07085 or str:Sterm_1511

5. butanal dehydrogenase (rxn34627_c), EC 1.2.1.10, 1.2.1.57, 1.2.1.87
   NAD + CoA + Butanal <-> NADH + H+ + Butyryl-CoA  (cytosol)
   Genes: phx:KGNDJEFE_00467

6. (S,S)-Butane-2,3-diol:NAD+ oxidoreductase (rxn01686_c), EC 1.1.1.76
   (S,S)-2,3-Butanediol + NAD <-> NADH + H+ + ACTN  (cytosol)
   Genes: rfs:C1I64_07255

7. Acetoin:NAD+ oxidoreductase (rxn01685_c), EC 1.1.1.-, 1.1.1.304, 1.1.1.5
   ACTN + NAD <-> DTYL + NADH + H+  (cytosol)
   Genes: rfs:C1I64_07255

8. (R)-Acetoin:NAD+ oxidoreductase (rxn15373_c), EC 1.1.1.303
   (-)-acetoin + NAD <-> NADH + H+ + DTYL  (cytosol)
   Genes: rfs:C1I64_07255

9. (R,R)-Butane-2,3-diol:NAD+ oxidoreductase (rxn02112_c), EC 1.1.1.4
   BDOH + NAD <-> NADH + H+ + ACTN  (cytosol)
   Genes: rfs:C1I64_07255

Genes: phx:KGNDJEFE_01789, phx:KGNDJEFE_00333, phx:KGNDJEFE_00332, cni:Calni_0776, phx:KGNDJEFE_02092, phx:KGNDJEFE_01313, tpk:JO40_07085, str:Sterm_1511, phx:KGNDJEFE_00467, rfs:C1I64_07255